Biotin biosynthesis in Desulfacinum hydrothermale DSM 13146

Class: Cofactor biosynthesis. Proteins placed by automatic annotation (unreviewed entries).

Sub-pathway: biotin from 7,8-diaminononanoate
Step 2 of 2: biotin synthase (EC 2.8.1.6). Genes: bioB (SAMN02746041_01803, A0A1W1XIN5)
  (4R,5S)-dethiobiotin + (sulfur carrier)-SH + 2 reduced [2Fe-2S]-[ferredoxin] + 2 S-adenosyl-L-methionine = (sulfur carrier)-H + biotin + 2 5'-deoxyadenosine + 2 L-methionine + 2 oxidized [2Fe-2S]-[ferredoxin] [RHEA:22060]
